Lipopolysaccharide biosynthesis in Tanticharoenia sakaeratensis NBRC 103193

Class: Bacterial outer membrane biogenesis. Proteins placed by automatic annotation (unreviewed entries).

Member: 3-deoxy-8-phosphooctulonate synthase (EC 2.5.1.55). Genes: kdsA (Tasa_009_138, A0A0D6MJA3)
  D-arabinose 5-phosphate + phosphoenolpyruvate + H2O = 3-deoxy-alpha-D-manno-2-octulosonate-8-phosphate + phosphate [RHEA:14053]
